Organism: Miscanthus sinensis
Source: MapMan bin assignment (PLAZA 5.0)

Adenosine deamination (7):
Misin01G370300, Misin02G360700, Misin11G012700, Misin11G239000, Misin12G004400, Misin12G013900, Misin12G258700

Histidine-tRNA maturation (4):
Misin16G212500, Misin05G104300, Misin11G210800, Misin17G214800

TRNA-derived fragment biogenesis (19):
Misin03G227000, Misin03G234200, Misin03G234300, Misin03G345400, Misin03G345500, Misin04G248400, Misin04G262300, Misin04G367000, Misin04G367100, Misin05G106000, Misin05G357800, Misin05G357900, Misin06G063800, Misin06G357700, Misin06G357800, Misin07G223400, Misin07G302600, Misin13G113900, Misin14G116000

N6-threonylcarbamoylation (16):
Misin06G274300, Misin06G083400, Misin05G136600, Misin01G223500, Misin02G442500, Misin18G125300, Misin02G218200, Misin07G264000, Misin13G166800, Misin05G083800, Misin11G194000, Misin06G121000, Misin03G172400, Misin05G283000, Misin01G445100, Misin04G193500

Pseudouridylation (28):
Misin01G339800, Misin01G360500, Misin02G332000, Misin02G340000, Misin02G390000, Misin03G344300, Misin07G239800, Misin07G356300, Misin08G145400, Misin08G179300, Misin08G234600, Misin11G200100, Misin12G172200, Misin13G175700, Misin14G063700, Misin15G136700, Misin16G013200, Misin16G195800, Misin17G011600, Misin17G015700, Misin17G196100, Misin18G217500, Misin18G270500, Misin18G271500, Misin19G220500,
Misin19G220600, MisinT458200, MisinT537000

Dihydrouridylation (6):
Misin12G162300, Misin11G035100, Misin12G017200, Misin11G011900, Misin18G264400, Misin19G225000

Thiolation (21):
Misin01G130600, Misin03G249300, Misin04G280500, Misin07G051700, Misin07G464000, Misin07G503000, Misin08G051600, Misin08G257900, Misin08G300400, Misin11G165400, Misin12G186000, Misin14G139600, Misin14G158600, Misin15G158500, Misin17G179000, Misin17G183500, Misin17G252500, Misin17G252700, Misin18G081700, Misin19G058400, MisinT080800

Methylthiolation (2):
Misin12G084500, Misin11G081900

TRNA methylation (42):
Misin01G019000, Misin01G083500, Misin01G403100, Misin01G485800, Misin01G518500, Misin02G070900, Misin02G411500, Misin02G484600, Misin03G194700, Misin03G337600, Misin04G216100, Misin04G361900, Misin05G035300, Misin05G404800, Misin06G029100, Misin06G371700, Misin07G025700, Misin07G201200, Misin07G357300, Misin07G397000, Misin07G478000, Misin07G498000, Misin07G529300, Misin08G019500, Misin08G024300,
Misin08G164800, Misin08G193500, Misin08G269800, Misin08G314200, Misin11G004900, Misin12G003600, Misin13G038300, Misin13G102400, Misin13G198900, Misin17G004900, Misin18G211800, Misin19G195900, MisinT077600, MisinT198900, MisinT272100, MisinT281400, MisinT397100

MRNA methylation (38):
Misin01G053600, Misin01G085200, Misin01G173200, Misin01G476800, Misin01G482100, Misin02G037400, Misin02G037600, Misin02G069600, Misin02G164400, Misin02G184500, Misin02G469400, Misin02G475300, Misin03G039600, Misin03G355400, Misin04G384800, Misin05G215400, Misin06G214700, Misin07G032100, Misin07G205300, Misin07G267600, Misin07G440100, Misin08G031300, Misin08G236900, Misin10G009000, Misin11G204600,
Misin11G268900, Misin12G211400, Misin13G151300, Misin16G058400, Misin17G004700, Misin17G067700, Misin17G134400, Misin18G028900, Misin19G027300, MisinT077300, MisinT084500, MisinT103000, MisinT258800

Acetylation (4):
Misin16G249500, Misin09G158000, Misin10G134400, Misin17G256900

MapMan bin: RNA processing > RNA modification
Identifier: 16.5
Parent bin: RNA processing
Child terms with annotated genes: RNA processing > RNA modification > adenosine deamination (7); RNA processing > RNA modification > histidine-tRNA maturation (4); RNA processing > RNA modification > tRNA-derived fragment biogenesis (19); RNA processing > RNA modification > N6-threonylcarbamoylation (16); RNA processing > RNA modification > pseudouridylation (28); RNA processing > RNA modification > dihydrouridylation (6); RNA processing > RNA modification > thiolation (21); RNA processing > RNA modification > methylthiolation (2); RNA processing > RNA modification > tRNA methylation (42); RNA processing > RNA modification > mRNA methylation (38); RNA processing > RNA modification > acetylation (4)
